Glutathione biosynthesis in Chitiniphilus eburneus

Class: Sulfur metabolism. Proteins placed by automatic annotation (unreviewed entries).

Sub-pathway: glutathione from L-cysteine and L-glutamate
Step 2 of 2: glutathione synthase (EC 6.3.2.3). Genes: gshB (FAZ21_02370, A0A4U0QDC9)
  gamma-L-glutamyl-L-cysteine + glycine + ATP = glutathione + ADP + phosphate + H(+) [RHEA:13557]
